Protein glycosylation in Auxenochlorella protothecoides

Class: Protein modification. Proteins placed by automatic annotation (unreviewed entries).

Member: alpha-1,3-mannosyl-glycoprotein 2-beta-N-acetylglucosaminyltransferase (EC 2.4.1.101). Genes: F751_3216 (A0A087SFJ4), F751_1686 (A0A087SGF3)
  N(4)-(alpha-D-Man-(1->3)-[alpha-D-Man-(1->3)-[alpha-D-Man-(1->6)]-alpha-D-Man-(1->6)]-beta-D-Man-(1->4)-beta-D-GlcNAc-(1->4)-beta-D-GlcNAc)-L-asparaginyl-[protein] (N-glucan mannose isomer 5A1,2) + UDP-N-acetyl-alpha-D-glucosamine = N(4)-{beta-D-GlcNAc-(1->2)-alpha-D-Man-(1->3)-[alpha-D-Man-(1->3)-[alpha-D-Man-(1->6)]-alpha-D-Man-(1->6)]-beta-D-Man-(1->4)-beta-D-GlcNAc-(1->4)-beta-D-GlcNAc}-L-asparaginyl-[protein] + UDP + H(+) [RHEA:11456]
Member: UDP-N-acetylglucosamine--dolichyl-phosphate N-acetylglucosaminephosphotransferase (EC 2.7.8.15). Genes: F751_2860 (A0A087SCZ7)
  a di-trans,poly-cis-dolichyl phosphate + UDP-N-acetyl-alpha-D-glucosamine = an N-acetyl-alpha-D-glucosaminyl-diphospho-di-trans,poly-cis-dolichol + UMP [RHEA:13289]
Member: dolichyl-phosphate beta-D-mannosyltransferase (EC 2.4.1.83). Genes: F751_6772 (A0A087SDK0)
  a di-trans,poly-cis-dolichyl phosphate + GDP-alpha-D-mannose = a di-trans,poly-cis-dolichyl beta-D-mannosyl phosphate + GDP [RHEA:21184]
Member: dolichyl-diphosphooligosaccharide--protein glycotransferase (EC 2.4.99.18). Genes: F751_0618 (A0A087SLZ6)
  a di-trans,poly-cis-dolichyl diphosphooligosaccharide + L-asparaginyl-[protein] = N(4)-(oligosaccharide-(1->4)-N-acetyl-beta-D-glucosaminyl-(1->4)-N-acetyl-beta-D-glucosaminyl)-L-asparaginyl-[protein] + a di-trans,poly-cis-dolichyl diphosphate + H(+) [RHEA:22980]
Member: GDP-Man:Man2GlcNAc2-PP-dolichol alpha-1,6-mannosyltransferase (EC 2.4.1.257); GDP-Man:Man1GlcNAc2-PP-dolichol alpha-1,3-mannosyltransferase (EC 2.4.1.132). Genes: F751_4445 (A0A087SN71)
  an alpha-D-Man-(1->3)-beta-D-Man-(1->4)-beta-D-GlcNAc-(1->4)-alpha-D-GlcNAc-diphospho-di-trans,poly-cis-dolichol + GDP-alpha-D-mannose = an alpha-D-Man-(1->3)-[alpha-D-Man-(1->6)]-beta-D-Man-(1->4)-beta-D-GlcNAc-(1->4)-alpha-D-GlcNAc-diphospho-di-trans,poly-cis-dolichol + GDP + H(+) [RHEA:29519]
  a beta-D-Man-(1->4)-beta-D-GlcNAc-(1->4)-alpha-D-GlcNAc-diphospho-di-trans,poly-cis-dolichol + GDP-alpha-D-mannose = an alpha-D-Man-(1->3)-beta-D-Man-(1->4)-beta-D-GlcNAc-(1->4)-alpha-D-GlcNAc-diphospho-di-trans,poly-cis-dolichol + GDP + H(+) [RHEA:29515]
Member: dolichyl-P-Man:Man7GlcNAc2-PP-dolichol alpha-1,6-mannosyltransferase (EC 2.4.1.260). Genes: F751_2283 (A0A087SFR1)
  an alpha-D-Man-(1->2)-alpha-D-Man-(1->2)-alpha-D-Man-(1->3)-[alpha-D-Man-(1->2)-alpha-D-Man-(1->3)-alpha-D-Man-(1->6)]-beta-D-Man-(1->4)-beta-D-GlcNAc-(1->4)-alpha-D-GlcNAc-diphospho-di-trans,poly-cis-dolichol + a di-trans,poly-cis-dolichyl beta-D-mannosyl phosphate = an alpha-D-Man-(1->2)-alpha-D-Man-(1->2)-alpha-D-Man-(1->3)-[alpha-D-Man-(1->2)-alpha-D-Man-(1->3)-[alpha-D-Man-(1->6)]-alpha-D-Man-(1->6)]-beta-D-Man-(1->4)-beta-D-GlcNAc-(1->4)-alpha-D-GlcNAc-diphospho-di-trans,poly-cis-dolichol + a di-trans,poly-cis-dolichyl phosphate + H(+) [RHEA:29535]
Member: ditrans,polycis-polyprenyl diphosphate synthase [(2E,6E)-farnesyl diphosphate specific] (EC 2.5.1.87). Genes: F751_0884 (A0A087SHZ2)
  n isopentenyl diphosphate + (2E,6E)-farnesyl diphosphate = a di-trans,poly-cis-polyprenyl diphosphate + n diphosphate [RHEA:53008]
Other members. Genes: K7ZBJ5, F751_0034 (A0A087S9G8), F751_6798 (A0A087SDM6), F751_6913 (A0A087SDZ1), F751_3790 (A0A087SGC4), F751_1673 (A0A087SGE0), F751_1714 (A0A087SGI1), F751_1827 (A0A087SGU4), F751_1885 (A0A087SH02), F751_0572 (A0A087SIJ1), F751_0608 (A0A087SIM7), F751_4763 (A0A087SKL6), F751_4814 (A0A087SKR7), F751_6619 (A0A087SLQ8), F751_0709 (A0A087SM23), F751_5858 (A0A087SMS2), F751_1226 (A0A087SNZ5), F751_5635 (A0A087SPL7), F751_2791 (A0A087SPZ6), F751_5404 (A0A087SQ35), F751_5251 (A0A087SQY6), F751_3872 (A0A087SRK8), F751_3706 (A0A087STN5)
